One subsystem of Gut microbiome atlas model msp_1106, a genome-scale metabolic model of unclassified Prevotella (metagenomic species pangenome msp_1106): 3 reactions.
The model file names no subsystems; reactions are grouped by the subsystem or pathway that their identifiers have in BiGG, VMH, KEGG or MetaCyc, so a group may be only a fragment of its pathway.

1. Biotin:CoA ligase (AMP-forming), EC 6.2.1.11, 6.3.4.9, 6.3.4.10, 6.3.4.11, 6.3.4.15
   PPi + Biotinyl-5-AMP → ATP + H+ + BIOT  (cytosol)

2. 6-Carboxyhexanoyl-CoA:L-alanine C-carboxyhexanoyltransferase, EC 2.3.1.47
   L-Alanine + H+ + Pimeloyl-CoA → CoA + CO2 + 8-Amino-7-oxononanoate  (cytosol)

3. Biotinyl-5'-AMP:apo-[carboxylase] ligase (AMP-forming), EC 6.3.4.9, 6.3.4.10, 6.3.4.11, 6.3.4.15
   Biotinyl-5-AMP + Apo-[carboxylase] → AMP + Holo-[carboxylase]  (cytosol)

Subsystem: Biotin metabolism